EMBL GEMs Actinomadura macra NBRC 14102: Lipids
Organism: Actinomadura macra NBRC 14102
5 reactions and 5 genes.
The model file names no subsystems; reactions are grouped by the subsystem or pathway that their identifiers have in BiGG, VMH, KEGG or MetaCyc, so a group may be only a fragment of its pathway.

1. Acetyl CoA C acyltransferase  decanoyl CoA (ACACT5r_1), EC 2.3.1.16
   Acetyl-CoA + Decanoyl CoA <-> 3-Oxododecanoyl-CoA + CoA  (cytosol)
   Genes: WP_067455892.1

2. Acetyl CoA C acyltransferase  dodecanoyl CoA (ACACT6r_1)
   Acetyl-CoA + Dodecanoyl CoA n C120CoA <-> 3-Oxotetradecanoyl-CoA + CoA  (cytosol)
   Genes: WP_067455892.1

3. Acyl CoA dehydrogenase  2 methylbutnoyl CoA (ACOAD20), EC 1.3.99.2
   O2 + 2 2-Methylbutanoyl-CoA -> 2 H2O + 2 Trans-2-Methylbut-2-enoyl-CoA  (cytosol)
   Genes: WP_067460085.1 or WP_067462330.1

4. Acyl CoA dehydrogenase  decanoyl CoA (ACOAD4_1), EC 1.1.1, 1.3.99.3
   NAD+ + Decanoyl CoA <-> Trans-Dec-2-enoyl-CoA + H+ + NADH  (cytosol)
   Genes: WP_067462398.1 or WP_067468037.1

5. Acyl CoA dehydrogenase  dodecanoyl CoA (ACOAD5_1)
   NAD+ + Dodecanoyl CoA n C120CoA <-> H+ + NADH + Trans Dodec 2 enoyl CoA  (cytosol)
   Genes: WP_067462398.1 or WP_067468037.1

Genes: WP_067455892.1, WP_067460085.1, WP_067462330.1, WP_067462398.1, WP_067468037.1